Phagosome - Pseudoliparis swirei (Mariana hadal snailfish)
KEGG pathway pswi04145
Organism: Pseudoliparis swirei (Mariana hadal snailfish) (Eukaryotes > Animals > Fishes > other Teleostei)
Projected from a reference pathway through KEGG orthologs, so not all of it need apply to this organism.
Class: Cellular Processes > Transport and catabolism

[Interactions and regulation (reference wiring, genes placed by orthology)]
* The complex of eea1 + rab5aa group (rab5aa, rab5b, rab5c, 130212924 [RAB5A], 130203892 [RAB5C]) binds pik3c3.
* The complex of dync1h1 group (dync1h1, dync2h1, dync1i1a, dync1li2, dync1li1, 130197684 [DYNC1I], 130200936 [DYNC1I]) + rab7a/si:dkey-13a21.4/130208737 [RAB7A] + rilp binds the complex of 130198983 [TUBA] group (130198983 [TUBA], 130199111 [TUBA], 130199137 [TUBA], 130199545 [TUBA], 130199546 [TUBA], 130199547 [TUBA], 130199706 [TUBA], 130199707 [TUBA], 130200092 [TUBA], 130200776 [TUBA], 130204229 [TUBA], 130204359 [TUBA], 130204757 [TUBA], 130204760 [TUBA], 130207983 [TUBA]) + tubb4bl group (tubb4bl, tubb5, 130189740 [TUBB], 130196145 [TUBB], 130198602 [TUBB], 130201395 [TUBB], 130207771 [TUBB]).
* 130198983 [TUBA] group binds tubb4bl group.

[Genes]
* pik3c3 (130211865): phosphatidylinositol 3-kinase catalytic subunit type 3 [K00914; EC 2.7.1.137]
* pikfyve (130202918): 1-phosphatidylinositol 3-phosphate 5-kinase [K00921; EC 2.7.1.150]
* 130193754: phosphatidylinositol 4,5-bisphosphate 3-kinase catalytic subunit alpha isoform-like [K00922; EC 2.7.1.153]
* 130198080: phosphatidylinositol 4,5-bisphosphate 3-kinase catalytic subunit alpha isoform [K00922; EC 2.7.1.153]
* pik3cd (130199948): phosphatidylinositol 4,5-bisphosphate 3-kinase catalytic subunit delta isoform isoform X1 [K00922; EC 2.7.1.153]
* pik3cb (130210442): phosphatidylinositol 4,5-bisphosphate 3-kinase catalytic subunit beta isoform isoform X1 [K00922; EC 2.7.1.153]
* 130212043: phosphatidylinositol 4,5-bisphosphate 3-kinase catalytic subunit alpha isoform-like isoform X1 [K00922; EC 2.7.1.153]
* 130193971: intestinal-type alkaline phosphatase-like [K01077; EC 3.1.3.1]
* 130193973: alkaline phosphatase-like [K01077; EC 3.1.3.1]
* alpl (130208797): alkaline phosphatase, tissue-nonspecific isozyme [K01077; EC 3.1.3.1]
* 130210706: alkaline phosphatase, tissue-nonspecific isozyme-like [K01077; EC 3.1.3.1]
* ctsba (130193169): cathepsin B [K01363; EC 3.4.22.1]
* 130203011: cathepsin B-like [K01363; EC 3.4.22.1]
* cts12 (130193487): procathepsin L [K01365; EC 3.4.22.15]
* ctsla (130196472): cathepsin La isoform X1 [K01365; EC 3.4.22.15]
* ctsl.1 (130201975): cathepsin L.1 [K01365; EC 3.4.22.15]
* 130187947: cathepsin S-like [K01368; EC 3.4.22.27]
* ctsk (130187951): cathepsin K isoform X1 [K01371; EC 3.4.22.38]
* ctsd (130193025): cathepsin D [K01379; EC 3.4.23.5]
* mmp9 (130199493): matrix metalloproteinase-9 [K01403; EC 3.4.24.35]
* dnm3a (130194447): dynamin 3a isoform X1 [K01528; EC 3.6.5.5]
* 130196761: dynamin-1 isoform X1 [K01528; EC 3.6.5.5]
* dnm3b (130197759): dynamin-3 isoform X1 [K01528; EC 3.6.5.5]
* dnm1a (130205186): dynamin-1a isoform X1 [K01528; EC 3.6.5.5]
* atp6v1h (130197796): V-type proton ATPase subunit H isoform X1 [K02144]
* 130189776: V-type proton ATPase catalytic subunit A-like [K02145; EC 7.1.2.2]
* atp6v1ab (130206459): V-type proton ATPase catalytic subunit A [K02145; EC 7.1.2.2]
* atp6v0d1 (130193034): V-type proton ATPase subunit d 1 [K02146]
* 130198408: V-type H+-transporting ATPase subunit d [K02146]
* atp6v1b2a (130206948): V-type proton ATPase subunit B, kidney isoform [K02147]
* 130188014: V-type H+-transporting ATPase subunit C [K02148]
* atp6v1c1b (130192826): V-type proton ATPase subunit C 1-B [K02148]
* atp6v1c2 (130201734): LOW QUALITY PROTEIN: V-type proton ATPase subunit C 1-B [K02148]
* atp6v1d (130202543): V-type proton ATPase subunit D [K02149]
* atp6v1e1a (130194704): V-type proton ATPase subunit E 1a [K02150]
* atp6v1e1b (130200641): V-type proton ATPase subunit E 1 [K02150]
* atp6v1f (130200594): V-type proton ATPase subunit F [K02151]
* atp6v1g1 (130204965): V-type proton ATPase subunit G 1 [K02152]
* atp6v0e2 (130189925): V-type H+-transporting ATPase subunit e [K02153]
* atp6v0e1 (130209847): V-type H+-transporting ATPase subunit e [K02153]
* atp6v0a1a (130188239): V-type proton ATPase 116 kDa subunit a isoform X1 [K02154]
* atp6v0a2b (130197415): V-type proton ATPase 116 kDa subunit a [K02154]
* 130203277: V-type proton ATPase 116 kDa subunit a 1-like isoform X1 [K02154]
* atp6v0a2a (130205205): V-type proton ATPase 116 kDa subunit a 2 isoform X1 [K02154]
* tcirg1b (130209397): T cell immune regulator 1, ATPase H+ transporting V0 subunit a3b [K02154]
* atp6v0ca (130188439): ATPase H+ transporting V0 subunit ca [K02155]
* atp6v0cb (130203428): ATPase H+ transporting V0 subunit cb [K02155]
* pik3r3b (130193807): phosphoinositide-3-kinase, regulatory subunit 3b (gamma) isoform X1 [K02649]
* 130194122: phosphatidylinositol 3-kinase regulatory subunit beta-like [K02649]
* 130196195: phosphatidylinositol 3-kinase regulatory subunit alpha-like [K02649]
* 130197660: phosphatidylinositol 3-kinase regulatory subunit gamma-like [K02649]
* pik3r2 (130197673): phosphatidylinositol 3-kinase regulatory subunit beta [K02649]
* pik3r1 (130205168): phosphatidylinositol 3-kinase regulatory subunit alpha isoform X1 [K02649]
* atp6v0b (130191511): V-type proton ATPase 21 kDa proteolipid subunit [K03661]
* atp6ap1b (130199415): V-type proton ATPase subunit S1b [K03662]
* atp6ap1a (130199474): ATPase H+ transporting accessory protein 1a [K03662]
* 130189682: complement C3-like isoform X1 [K03990]
* rac1b (130188305): ras-related C3 botulinum toxin substrate 1b [K04392]
* 130203598: ras-related C3 botulinum toxin substrate 1-like [K04392]
* dctn1b (130201826): dynactin subunit 1 isoform X1 [K04648]
* 130211688: dynactin subunit 1-like isoform X1 [K04648]
* comp (130194412): cartilage oligomeric matrix protein [K04659]
* thbs4a (130196278): thrombospondin-4a [K04659]
* 130204140: thrombospondin-2-like [K04659]
* thbs4b (130205606): thrombospondin-4-B [K04659]
* thbs2a (130207327): thrombospondin-2 isoform X1 [K04659]
* thbs3a (130212715): thrombospondin-3a isoform X1 [K04659]
* cftr (130194626): cystic fibrosis transmembrane conductance regulator isoform X1 [K05031; EC 5.6.1.6]
* tap1 (130212911): antigen peptide transporter 1 [K05653; EC 7.4.2.14]
* tap2a (130197037): antigen peptide transporter 2a [K05654; EC 7.4.2.14]
* tap2t (130203198): antigen peptide transporter 2 [K05654; EC 7.4.2.14]
* actb2 (130189340): actin, cytoplasmic 2 [K05692]
* actb1 (130190730): actin, cytoplasmic 1 isoform X1 [K05692]
* 130197323: actin, cytoplasmic 2-like [K05692]
* 130198201: integrin beta-1-like [K05719]
* itgb1a (130206209): integrin beta-1a isoform X1 [K05719]
* syk (130205755): tyrosine-protein kinase SYK isoform X1 [K05855; EC 2.7.10.2]
* cd36 (130200883): platelet glycoprotein 4 [K06259]
* 130203795: integrin alpha-X-like isoform X1 [K06461]
* itgb2 (130200244): integrin beta-2 [K06464]
* itga2.2 (130197274): integrin alpha-2 isoform X1 [K06481]
* itga5 (130198925): integrin alpha-5 [K06484]
* 130207934: integrin alpha-5-like [K06484]
* itgav (130203063): integrin alpha-V [K06487]
* itgb3a (130189015): integrin beta-3a [K06493]
* 130203935: integrin beta-3-like [K06493]
* cd63 (130199401): CD63 antigen [K06497]
* 130210567: uncharacterized protein LOC130210567 isoform X1 [K06498]
* lamp1a (130192500): lysosome-associated membrane glycoprotein 1a [K06528]
* lamp1b (130205561): lysosome-associated membrane glycoprotein 1b [K06528]
* lamp2 (130209680): lysosome-associated membrane glycoprotein 2 isoform X1 [K06528]
* mrc2 (130188877): C-type mannose receptor 2 [K06560]
* pla2r1 (130192840): secretory phospholipase A2 receptor isoform X1 [K06560]
* 130198628: macrophage mannose receptor 1-like [K06560]
* mrc1b (130198629): macrophage mannose receptor 1b isoform X1 [K06560]
* 130205095: macrophage mannose receptor 1 [K06560]
* mrc1a (130206391): macrophage mannose receptor 1 [K06560]
* 130206392: macrophage mannose receptor 1-like [K06560]
* itgb5 (130203941): integrin beta-5 [K06588]
* 130188805: H-2 class I histocompatibility antigen, L-D alpha chain-like [K06751]
* 130190030: H-2 class I histocompatibility antigen, Q9 alpha chain-like [K06751]
* 130190324: class I histocompatibility antigen, F10 alpha chain-like [K06751]
* 130191738: BOLA class I histocompatibility antigen, alpha chain BL3-6-like [K06751]
* 130198488: H-2 class I histocompatibility antigen, L-D alpha chain-like [K06751]
* 130202684: H-2 class I histocompatibility antigen, Q9 alpha chain-like [K06751]
* 130212613: H-2 class II histocompatibility antigen, E-S beta chain-like isoform X1 [K06752]
* 130213140: H-2 class II histocompatibility antigen, A-U alpha chain-like [K06752]
* 130213157: H-2 class II histocompatibility antigen, A-U alpha chain-like [K06752]
* sec61g (130206381): protein transport protein Sec61 subunit gamma [K07342]
* 130198983: tubulin alpha chain-like isoform X1 [K07374]
* 130199111: tubulin alpha-1C chain-like [K07374]
* 130199137: tubulin alpha-1B chain-like [K07374]
* 130199545: tubulin alpha chain-like [K07374]
* 130199546: tubulin alpha-1B chain [K07374]
* 130199547: tubulin alpha chain [K07374]
* 130199706: tubulin alpha-1C chain-like [K07374]
* 130199707: tubulin alpha-1B chain-like [K07374]
* 130200092: tubulin alpha-1C chain-like [K07374]
* 130200776: tubulin alpha chain-like [K07374]
* 130204229: tubulin alpha chain [K07374]
* 130204359: tubulin alpha-1B chain-like isoform X1 [K07374]
* 130204757: tubulin alpha chain isoform X1 [K07374]
* 130204760: tubulin alpha-1C chain-like [K07374]
* 130207983: tubulin alpha-1B chain-like isoform X1 [K07374]
* tubb4bl (130188713): tubulin beta chain [K07375]
* 130189740: tubulin beta-4B chain-like [K07375]
* 130196145: tubulin beta chain-like [K07375]
* 130198602: tubulin beta chain-like [K07375]
* 130201395: tubulin beta-4B chain [K07375]
* 130207771: tubulin beta chain-like [K07375]
* tubb5 (130213461): tubulin beta-5 chain [K07375]
* rac2 (130189990): ras-related C3 botulinum toxin substrate 2 isoform X1 [K07860]
* rab27a (130192926): ras-related protein Rab-27A [K07885]
* 130197260: ras-related protein Rab-27B-like [K07886]
* rab27b (130205554): ras-related protein Rab-27B [K07886]
* rab5aa (130195853): RAB5A, member RAS oncogene family, a [K07887]
* 130212924: ras-related protein Rab-5A-like isoform X1 [K07887]
* rab5b (130209230): ras-related protein Rab-5B [K07888]
* rab5c (130188178): ras-related protein Rab-5C [K07889]
* 130203892: ras-related protein Rab-5C-like [K07889]
* si:dkey-13a21.4 (130208330): ras-related protein rab7 isoform X1 [K07897; EC 3.6.5.2]
* rab7a (130208405): ras-related protein Rab-7a [K07897; EC 3.6.5.2]
* 130208737: ras-related protein rab7-like [K07897; EC 3.6.5.2]
* cyba (130192745): cytochrome b-245 light chain [K08009]
* ncf2 (130206389): neutrophil cytosol factor 2 [K08010]
* ncf1 (130191772): neutrophil cytosol factor 1 [K08011]
* ncf4 (130189720): neutrophil cytosol factor 4 [K08012]
* canx (130209733): calnexin isoform X1 [K08054]
* calr (130193551): calreticulin [K08057]
* calr3a (130194091): calreticulin 3a [K08057]
* 130198538: calreticulin [K08057]
* pik3r4 (130213180): LOW QUALITY PROTEIN: phosphoinositide 3-kinase regulatory subunit 4 [K08333; EC 2.7.11.1]
* atg12 (130212791): ubiquitin-like protein ATG12 [K08336]
* atg7 (130208375): ubiquitin-like modifier-activating enzyme ATG7 [K08337]
* atg5 (130187966): autophagy protein 5 [K08339]
* 130191523: gamma-aminobutyric acid receptor-associated protein-like 2 [K08341]
* 130192477: gamma-aminobutyric acid receptor-associated protein-like 2 [K08341]
* gabarapa (130211974): GABA(A) receptor-associated protein a [K08341]
* zgc:92606 (130213495): gamma-aminobutyric acid receptor-associated protein-like 1 [K08341]
* 130188566: cysteine protease atg4da-like [K08342; EC 3.4.22.-]
* atg4da (130190546): cysteine protease atg4da [K08342; EC 3.4.22.-]
* atg4b (130194267): cysteine protease ATG4B isoform X1 [K08342; EC 3.4.22.-]
* atg4c (130194393): cysteine protease ATG4C [K08342; EC 3.4.22.-]
* atg3 (130204450): ubiquitin-like-conjugating enzyme ATG3 [K08343]
* stx7l (130202674): syntaxin-7 [K08488]
* stx18 (130208436): syntaxin-18 [K08492]
* 130201909: synaptosomal-associated protein 23-like isoform X1 [K08508]
* vamp7 (130209978): vesicle-associated membrane protein 7 [K08515]
* sec22bb (130193692): vesicle-trafficking protein SEC22b-B [K08517]
* sec22ba (130198023): vesicle-trafficking protein SEC22b-A [K08517]
* sec61b (130212815): protein transport protein Sec61 subunit beta [K09481]
* 130198387: LOW QUALITY PROTEIN: collectin-12-like [K10062]
* colec11 (130201498): collectin-11 isoform X1 [K10066]
* m6pr (130213474): cation-dependent mannose-6-phosphate receptor [K10089]
* tlr18 (130187916): toll-like receptor 18 [K10159]
* dync1h1 (130200999): cytoplasmic dynein 1 heavy chain 1 [K10413]
* dync2h1 (130211343): cytoplasmic dynein 2 heavy chain 1 [K10414]
* dync1i1a (130197144): cytoplasmic dynein 1 intermediate chain 1 isoform X1 [K10415]
* 130197684: dynein, cytoplasmic 1, intermediate chain 2a-like isoform X1 [K10415]
* 130200936: dynein, cytoplasmic 1, intermediate chain 2a-like isoform X1 [K10415]
* dync1li2 (130192716): cytoplasmic dynein 1 light intermediate chain 2 isoform X1 [K10416]
* dync1li1 (130196110): cytoplasmic dynein 1 light intermediate chain 1 isoform X1 [K10416]
* dync2li1 (130207339): cytoplasmic dynein 2 light intermediate chain 1 isoform X1 [K10417]
* dynll2b (130190497): dynein, light chain, LC8-type 2b [K10418]
* dynll1 (130197014): dynein light chain 1, cytoplasmic [K10418]
* dynll2a (130210622): dynein, light chain, LC8-type 2a [K10418]
* 130195871: dynein light chain roadblock-type 2-like [K10419]
* dynlt1b (130202906): dynein light chain Tctex-type 1 [K10420]
* 130203274: dynein light chain Tctex-type 3-like isoform X1 [K10420]
* 130204598: dynein light chain Tctex-type 3-like [K10420]
* dctn2 (130208455): dynactin subunit 2 [K10424]
* dctn4 (130209248): dynactin subunit 4 isoform X1 [K10426]
* dctn5 (130188314): dynactin subunit 5 [K10427]
* 130189807: dynactin subunit 6-like [K10428]
* 130211648: dynactin subunit 6-like [K10428]
* map1lc3c (130189949): microtubule-associated proteins 1A/1B light chain 3C [K10435]
* map1lc3b (130195943): microtubule-associated proteins 1A/1B light chain 3B [K10435]
* 130208297: microtubule-associated proteins 1A\/1B light chain 3A [K10435]
* map1lc3cl (130209713): microtubule-associated proteins 1A/1B light chain 3C [K10435]
* 130208676: protein transport protein Sec61 subunit alpha [K10956]
* sec61a1a (130208678): protein transport protein Sec61 subunit alpha-like 1 [K10956]
* 130192667: aminopeptidase N-like isoform X1 [K11140; EC 3.4.11.2]
* 130192669: aminopeptidase Ey-like [K11140; EC 3.4.11.2]
* anpeplb (130194744): alanyl (membrane) aminopeptidase-like b [K11140; EC 3.4.11.2]
* 130194746: aminopeptidase Ey-like [K11140; EC 3.4.11.2]
* hgs (130188434): hepatocyte growth factor-regulated tyrosine kinase substrate isoform X1 [K12182]
* eea1 (130195210): early endosome antigen 1 isoform X1 [K12478]
* nos1 (130196089): nitric oxide synthase, brain [K13240; EC 1.14.13.39]
* stx4 (130203217): syntaxin-4 [K13502]
* 130203773: vesicle-associated membrane protein 2-like [K13504]
* vamp2 (130212660): vesicle-associated membrane protein 2 [K13504]
* vamp3 (130207803): vesicle-associated membrane protein 3 [K13505]
* stx12 (130198563): syntaxin-12 [K13813]
* coro1a (130188494): coronin-1A [K13882]
* rilp (130210555): RILP-like protein 1 [K13883]
* marco (130200274): macrophage receptor MARCO [K13884]
* scarb1 (130205172): scavenger receptor class B member 1 [K13885]
* 130205062: lysozyme C-like [K13915; EC 3.2.1.17]
* actr1b (130205087): LOW QUALITY PROTEIN: actin related protein 1B [K16575]
* actr10 (130202938): actin-related protein 10 [K16576]
* 130201662: thrombospondin-1-like [K16857]
* thbs1b (130202755): thrombospondin-1 [K16857]
* atg16l1 (130209497): autophagy-related protein 16-1 isoform X1 [K17890]
* rubcn (130193727): run domain Beclin-1-interacting and cysteine-rich domain-containing protein isoform X1 [K19330]
* 130191978: rab5 GDP\/GTP exchange factor-like isoform X1 [K20131]
* 130196548: rab5 GDP\/GTP exchange factor-like [K20131]
* 130210594: rab5 GDP\/GTP exchange factor-like [K20131]
* osbpl1a (130194442): oxysterol-binding protein-related protein 1 isoform X1 [K20174]
* 130197883: oxysterol-binding protein-related protein 1 isoform X1 [K20174]
* 130199624: oxysterol-binding protein-related protein 2-like isoform X1 [K20174]
* 130199825: oxysterol-binding protein-related protein 2-like isoform X1 [K20174]
* vps11 (130191375): vacuolar protein sorting-associated protein 11 homolog [K20179]
* vps16 (130204594): vacuolar protein sorting-associated protein 16 homolog isoform X1 [K20180]
* vps18 (130202881): vacuolar protein sorting-associated protein 18 homolog [K20181]
* vps33a (130196925): vacuolar protein sorting-associated protein 33A isoform X1 [K20182]
* vps39 (130201285): vam6/Vps39-like protein isoform X1 [K20183]
* vps41 (130206139): vacuolar protein sorting-associated protein 41 homolog isoform X1 [K20184]
* mon1bb (130207946): vacuolar fusion protein MON1 homolog B isoform X1 [K20195]
* mon1a (130208231): vacuolar fusion protein MON1 homolog A [K20195]
* uvrag (130211999): UV radiation resistance-associated gene protein [K21249]
* cybb (130204597): cytochrome b-245 heavy chain [K21421; EC 1.-.-.-]
* hvcn1 (130209754): voltage-gated hydrogen channel 1 [K22644]
* dnm2a (130188081): dynamin-3 isoform X1 [K23484; EC 3.6.5.5]
* dnm2b (130189475): dynamin-2 isoform X1 [K23484; EC 3.6.5.5]
* ccz1 (130203950): vacuolar fusion protein CCZ1 homolog [K27045]
* gapvd1 (130196285): GTPase-activating protein and VPS9 domain-containing protein 1 isoform X1 [K27566]
